A KEGG organism pathway
Organism: Pseudomonas muyukensis (Prokaryotes > Bacteria > other Gammaproteobacteria > Pseudomonas)
Derived from the reference map by orthology, which does not show that the pathway is active here.

[Reaction sequence 1]
1. L-Arginine => N2-Succinyl-L-arginine. Succinyl-CoA + L-Arginine <=> CoA + N2-Succinyl-L-arginine (R00832, EC 2.3.1.109). Catalysed by arginine N-succinyltransferase: astA (KSS95_20315), aruF (KSS95_20320).
2. N2-Succinyl-L-arginine => N2-Succinyl-L-ornithine. N2-Succinyl-L-arginine + 2 H2O <=> N2-Succinyl-L-ornithine + CO2 + 2 Ammonia (R04189, EC 3.5.3.23). Catalysed by succinylarginine dihydrolase: astB (KSS95_20305).
3. N2-Succinyl-L-ornithine => N-Succinyl-L-glutamate 5-semialdehyde. N2-Succinyl-L-ornithine + 2-Oxoglutarate <=> N-Succinyl-L-glutamate 5-semialdehyde + L-Glutamate (R04217, EC 2.6.1.81). Catalysed by succinylornithine aminotransferase: KSS95_20325.
4. N-Succinyl-L-glutamate 5-semialdehyde => N-Succinyl-L-glutamate. N-Succinyl-L-glutamate 5-semialdehyde + NAD+ + H2O <=> N-Succinyl-L-glutamate + NADH + H+ (R05049, EC 1.2.1.71). Catalysed by succinylglutamic semialdehyde dehydrogenase: astD (KSS95_20310).
5. N-Succinyl-L-glutamate => L-Glutamate. N-Succinyl-L-glutamate + H2O <=> L-Glutamate + Succinate (R00411, EC 3.5.1.96). Catalysed by succinylglutamate desuccinylase: astE (KSS95_20295).

[Reaction sequence 2]
1. L-Glutamate => L-Glutamyl 5-phosphate. ATP + L-Glutamate <=> ADP + L-Glutamyl 5-phosphate (R00239, EC 2.7.2.11). Catalysed by glutamate 5-kinase: proB (KSS95_23980).
2. L-Glutamyl 5-phosphate => L-Glutamate 5-semialdehyde. L-Glutamate 5-semialdehyde + Orthophosphate + NADP+ <=> L-Glutamyl 5-phosphate + NADPH + H+ (R03313, EC 1.2.1.41). Catalysed by glutamate-5-semialdehyde dehydrogenase: KSS95_00065.
3. L-Glutamate 5-semialdehyde <=> (S)-1-Pyrroline-5-carboxylate. L-Glutamate 5-semialdehyde <=> (S)-1-Pyrroline-5-carboxylate + H2O (R03314). Non-enzymatic.
4. (S)-1-Pyrroline-5-carboxylate <=> L-Proline. L-Proline + NADP+ <=> (S)-1-Pyrroline-5-carboxylate + NADPH + H+ (R01251, EC 1.5.1.2). Catalysed by pyrroline-5-carboxylate reductase: KSS95_04560.

[Reaction sequence 3]
1. L-Arginine => L-Ornithine. L-Arginine + H2O <=> L-Ornithine + Urea (R00551, EC 3.5.3.1). Catalysed by arginase: KSS95_12250.
2. L-Ornithine => Putrescine. L-Ornithine <=> Putrescine + CO2 (R00670, EC 4.1.1.17). Catalysed by ornithine decarboxylase: KSS95_23130.

[Reaction sequence 4]
1. L-Proline => (S)-1-Pyrroline-5-carboxylate. L-Proline + Quinone <=> (S)-1-Pyrroline-5-carboxylate + Hydroquinone (R01253, EC 1.5.5.2). Catalysed by RHH-type transcriptional regulator, proline utilization regulon repressor / proline dehydrogenase / delta 1-pyrroline-5-carboxylate dehydrogenase: putA (KSS95_05300).
2. (S)-1-Pyrroline-5-carboxylate <=> L-Glutamate 5-semialdehyde. L-Glutamate 5-semialdehyde <=> (S)-1-Pyrroline-5-carboxylate + H2O (R03314). Non-enzymatic.
3. L-Glutamate 5-semialdehyde => L-Glutamate. L-Glutamate 5-semialdehyde + NADP+ + H2O <=> L-Glutamate + NADPH + H+ (R13148, EC 1.2.1.88). Catalysed by RHH-type transcriptional regulator, proline utilization regulon repressor / proline dehydrogenase / delta 1-pyrroline-5-carboxylate dehydrogenase: putA.

[Reaction sequence 5 (genes listed for only part of it)]
1. L-Arginine => Agmatine. L-Arginine <=> Agmatine + CO2 (R00566, EC 4.1.1.19). Catalysed by arginine decarboxylase: KSS95_19135; arginine decarboxylase: speA (KSS95_05950).
2. Agmatine => Putrescine. Agmatine + H2O <=> Putrescine + Urea (R01157, EC 3.5.3.11). Catalysed by agmatinase: speB (KSS95_18865).
3. New starting compound: S-Adenosyl-L-methionine => S-Adenosylmethioninamine. Reaction R00178. No gene is listed for this step.
4. S-Adenosylmethioninamine + Putrescine => Spermidine. Reaction R01920. No gene is listed for this step.

[Reaction sequence 6 (genes listed for only part of it)]
1. Putrescine => N-Acetylputrescine. Reaction R01156. No gene is listed for this step.
2. N-Acetylputrescine => N4-Acetylaminobutanal. N-Acetylputrescine + H2O + Oxygen <=> N4-Acetylaminobutanal + Ammonia + Hydrogen peroxide (R04025, EC 1.4.3.4). Catalysed by monoamine oxidase: KSS95_05120.
3. N4-Acetylaminobutanal => 4-Acetamidobutanoate. N4-Acetylaminobutanal + NAD+ + H2O <=> 4-Acetamidobutanoate + NADH + H+ (R05050, EC 1.2.1.3). Catalysed by aldehyde dehydrogenase (NAD+): KSS95_13525.
4. 4-Acetamidobutanoate => 4-Aminobutanoate. Reaction R01987. No gene is listed for this step.

[Further reactions]
* gamma-L-Glutamylputrescine => gamma-Glutamyl-gamma-aminobutyraldehyde. gamma-L-Glutamylputrescine + H2O + Oxygen <=> gamma-Glutamyl-gamma-aminobutyraldehyde + Ammonia + Hydrogen peroxide (R07415, EC 1.4.3.-). Catalysed by gamma-glutamylputrescine oxidase: KSS95_12375, KSS95_14450, KSS95_15490, KSS95_16085, KSS95_20680, KSS95_21195, KSS95_03710.
* (S)-1-Pyrroline-5-carboxylate <=> L-Proline. L-Proline + NAD+ <=> (S)-1-Pyrroline-5-carboxylate + NADH + H+ (R01248, EC 1.5.1.2). Catalysed by pyrroline-5-carboxylate reductase: KSS95_04560.
* 4-Guanidinobutanamide => 4-Guanidinobutanoate. 4-Guanidinobutanamide + H2O <=> 4-Guanidinobutanoate + Ammonia (R03180, EC 3.5.1.4). Catalysed by amidase: KSS95_17720.
* 4-Guanidinobutanoate <=> 4-Aminobutanoate. 4-Guanidinobutanoate + H2O <=> 4-Aminobutanoate + Urea (R01990, EC 3.5.3.7). Catalysed by guanidinobutyrase: speB (KSS95_20560).
* L-Arginine => 5-Guanidino-2-oxopentanoate. L-Arginine + Pyruvate <=> 5-Guanidino-2-oxopentanoate + L-Alanine (R08197, EC 2.6.1.84). Catalysed by arginine:pyruvate transaminase: KSS95_16865.
* 4-Guanidinobutanal => 4-Guanidinobutanoate. 4-Guanidinobutanal + NAD+ + H2O <=> 4-Guanidinobutanoate + NADH + H+ (R03177, EC 1.2.1.54). Catalysed by 4-guanidinobutyraldehyde dehydrogenase / NAD-dependent aldehyde dehydrogenase: KSS95_03685.
* Agmatine => N-Carbamoylputrescine. Agmatine + H2O <=> N-Carbamoylputrescine + Ammonia (R01416, EC 3.5.3.12). Catalysed by agmatine deiminase: aguA (KSS95_01825), KSS95_07100, KSS95_07115.
* N-Carbamoylputrescine => Putrescine. N-Carbamoylputrescine + H2O <=> Putrescine + CO2 + Ammonia (R01152, EC 3.5.1.53). Catalysed by N-carbamoylputrescine amidase: aguB (KSS95_07110).
* 4-Aminobutyraldehyde => 4-Aminobutanoate. 4-Aminobutyraldehyde + NADP+ + H2O <=> 4-Aminobutanoate + NADPH + H+ (R01986, EC 1.2.1.3). Catalysed by aldehyde dehydrogenase (NAD+): KSS95_13525.
* 4-Aminobutyraldehyde => 4-Aminobutanoate. 4-Aminobutyraldehyde + NAD+ + H2O <=> 4-Aminobutanoate + NADH + H+ (R02549, EC 1.2.1.3, 1.2.1.-). Catalysed by aldehyde dehydrogenase (NAD+): KSS95_13525; 4-guanidinobutyraldehyde dehydrogenase / NAD-dependent aldehyde dehydrogenase: KSS95_03685.
* Putrescine => 4-Aminobutyraldehyde. Putrescine + Pyruvate <=> 4-Aminobutyraldehyde + L-Alanine (R08714, EC 2.6.1.113). Catalysed by putrescine---pyruvate transaminase: KSS95_01990.
* Carboxyspermidine => Spermidine. Carboxyspermidine <=> Spermidine + CO2 (R09081, EC 4.1.1.96). Catalysed by carboxynorspermidine decarboxylase: KSS95_17745.
* Creatinine => N-Methylhydantoin. Creatinine + H2O <=> N-Methylhydantoin + Ammonia (R02922, EC 3.5.4.21). Catalysed by cytosine/creatinine deaminase: KSS95_13630.
* L-Glutamate 5-semialdehyde => L-Glutamate. L-Glutamate 5-semialdehyde + NAD+ + H2O <=> L-Glutamate + NADH + H+ (R00245, EC 1.2.1.88). Catalysed by RHH-type transcriptional regulator, proline utilization regulon repressor / proline dehydrogenase / delta 1-pyrroline-5-carboxylate dehydrogenase: putA.
* (S)-1-Pyrroline-5-carboxylate => L-Glutamate. (S)-1-Pyrroline-5-carboxylate + NAD+ + 2 H2O <=> L-Glutamate + NADH + H+ (R00707, EC 1.2.1.88). Catalysed by RHH-type transcriptional regulator, proline utilization regulon repressor / proline dehydrogenase / delta 1-pyrroline-5-carboxylate dehydrogenase: putA.
* L-1-Pyrroline-3-hydroxy-5-carboxylate => Hydroxyproline. Hydroxyproline + NAD+ <=> L-1-Pyrroline-3-hydroxy-5-carboxylate + NADH + H+ (R03291, EC 1.5.1.2). Catalysed by pyrroline-5-carboxylate reductase: KSS95_04560.
* L-1-Pyrroline-3-hydroxy-5-carboxylate => Hydroxyproline. Hydroxyproline + NADP+ <=> L-1-Pyrroline-3-hydroxy-5-carboxylate + NADPH + H+ (R03293, EC 1.5.1.2). Catalysed by pyrroline-5-carboxylate reductase: KSS95_04560.
* L-4-Hydroxyglutamate semialdehyde => L-erythro-4-Hydroxyglutamate. L-erythro-4-Hydroxyglutamate + NADH + H+ <=> L-4-Hydroxyglutamate semialdehyde + NAD+ + H2O (R05051, EC 1.2.1.88). Catalysed by RHH-type transcriptional regulator, proline utilization regulon repressor / proline dehydrogenase / delta 1-pyrroline-5-carboxylate dehydrogenase: putA.
* L-erythro-4-Hydroxyglutamate => (4R)-4-Hydroxy-2-oxoglutarate. L-erythro-4-Hydroxyglutamate + 2-Oxoglutarate <=> (4R)-4-Hydroxy-2-oxoglutarate + L-Glutamate (R05052, EC 2.6.1.1). Catalysed by aspartate aminotransferase: KSS95_20380.
* L-1-Pyrroline-3-hydroxy-5-carboxylate => L-erythro-4-Hydroxyglutamate. L-1-Pyrroline-3-hydroxy-5-carboxylate + NAD+ + 2 H2O <=> L-erythro-4-Hydroxyglutamate + NADH + H+ (R04444, EC 1.2.1.88). Catalysed by RHH-type transcriptional regulator, proline utilization regulon repressor / proline dehydrogenase / delta 1-pyrroline-5-carboxylate dehydrogenase: putA.
* L-1-Pyrroline-3-hydroxy-5-carboxylate => L-erythro-4-Hydroxyglutamate. L-1-Pyrroline-3-hydroxy-5-carboxylate + NADP+ + 2 H2O <=> L-erythro-4-Hydroxyglutamate + NADPH + H+ (R04445, EC 1.2.1.88). Catalysed by RHH-type transcriptional regulator, proline utilization regulon repressor / proline dehydrogenase / delta 1-pyrroline-5-carboxylate dehydrogenase: putA.
* L-Ornithine <=> L-Proline. L-Ornithine <=> L-Proline + Ammonia (R00671, EC 4.3.1.12). Catalysed by ornithine cyclodeaminase: KSS95_18470.
* Peptide => L-Proline. Peptide + H2O <=> L-Proline + Peptide (R00135, EC 3.4.11.5). Catalysed by proline iminopeptidase: KSS95_10700, pip (KSS95_04890).
* Carboxynorspermidine => Norspermidine. Carboxynorspermidine <=> Norspermidine + CO2 (R09082, EC 4.1.1.96). Catalysed by carboxynorspermidine decarboxylase: KSS95_17745.

This pathway is Arginine and proline metabolism - Pseudomonas muyukensis.
KEGG pathway pmuy00330
Class: Metabolism > Amino acid metabolism

[Modules complete in this genome]
* Polyamine biosynthesis, arginine => ornithine => putrescine (M00134)
* Proline biosynthesis, glutamate => proline (M00015)
* Arginine succinyltransferase pathway, arginine => glutamate (M00879)
* Proline degradation, proline => glutamate (M00970)
